# DNA damage response > DNA damage sensing and signalling > DNA damage checkpoint activation > 9-1-1 DNA damage sensor complex > component HUS1

Organism: Brachypodium distachyon
Source: MapMan bin assignment (PLAZA 5.0)

Genes assigned to this bin (1):
- LOC100831912 (uncharacterized LOC100831912)

Identifier: 14.1.3.2.3
Parent bin: DNA damage response > DNA damage sensing and signalling > DNA damage checkpoint activation > 9-1-1 DNA damage sensor complex
